Glycerophospholipid metabolism in Tianweitania populi

Class: Membrane lipid metabolism. Proteins placed by automatic annotation (unreviewed entries).

Member: glycerol-3-phosphate dehydrogenase [NAD(P)(+)] (EC 1.1.1.94); glycerol-3-phosphate dehydrogenase (NAD(+)) (EC 1.1.1.8). Genes: gpsA (GCM10016234_26910, A0A8J3DWI4)
  sn-glycerol 3-phosphate + NAD(+) = dihydroxyacetone phosphate + NADH + H(+) [RHEA:11092]
  sn-glycerol 3-phosphate + NADP(+) = dihydroxyacetone phosphate + NADPH + H(+) [RHEA:11096]
